EMBL GEMs Helicobacter saguini MIT 97 6194: Transport
Organism: Helicobacter saguini MIT 97 6194
47 reactions and 31 genes.
The model file names no subsystems; reactions are grouped by the subsystem or pathway that their identifiers have in BiGG, VMH, KEGG or MetaCyc, so a group may be only a fragment of its pathway.

1. 5 Methylthio D ribose transport inout via proton symport
   5-Methylthio-D-ribose [extracellular space] + H+ [extracellular space] ⇌ 5-Methylthio-D-ribose [cytosol] + H+ [cytosol]

2. L arabinitol transport via passive diffusion
   L Arabinitol [extracellular space] ⇌ L Arabinitol [cytosol]

3. Butanesulfonate transport via ABC system
   ATP [cytosol] + H2O [cytosol] + Butanesulfonate [extracellular space] → ADP [cytosol] + H+ [cytosol] + Phosphate [cytosol] + Butanesulfonate [cytosol]

4. Citrate transport in via Mg complex
   Citrate [extracellular space] + H+ [extracellular space] + Magnesium [extracellular space] → Citrate [cytosol] + H+ [cytosol] + Magnesium [cytosol]

5. Citrate transport in via Zn complex
   Citrate [extracellular space] + H+ [extracellular space] + Zinc [extracellular space] → Citrate [cytosol] + H+ [cytosol] + Zinc [cytosol]

6. COAt
   Coenzyme A [extracellular space] ⇌ Coenzyme A [cytosol]

7. Copper export via ATPase, EC 3.6.3.4
   ATP [cytosol] + Cu2+ [cytosol] + H2O [cytosol] → ADP [cytosol] + H+ [cytosol] + Phosphate [cytosol] + Cu2+ [extracellular space]
   Genes: WP_052062413.1 or WP_081948312.1

8. L cystine transport via ABC system
   ATP [cytosol] + H2O [cytosol] + L-Cystathionine [extracellular space] → ADP [cytosol] + L-Cystathionine [cytosol] + H+ [cytosol] + Phosphate [cytosol]

9. D-alanine transport via proton symport
   D-Alanine [extracellular space] + H+ [extracellular space] ⇌ D-Alanine [cytosol] + H+ [cytosol]

10. Dodecanoate transport via proton symport
   Dodecanoate (n-C12:0) [periplasm] + H+ [periplasm] → Dodecanoate (n-C12:0) [cytosol] + H+ [cytosol]

11. Ethanesulfonate transport via ABC system
   ATP [cytosol] + H2O [cytosol] + Ethanesulfonate [extracellular space] → ADP [cytosol] + H+ [cytosol] + Phosphate [cytosol] + Ethanesulfonate [cytosol]

12. Iron (II) transport via ABC system
   ATP [cytosol] + H2O [cytosol] + Fe2+ [extracellular space] → ADP [cytosol] + Fe2+ [cytosol] + H+ [cytosol] + Phosphate [cytosol]
   Genes: WP_052062586.1

13. Iron  III  dicitrate transport via ABC system
   ATP [cytosol] + H2O [cytosol] + 2 Citrate [extracellular space] + Fe3+ [extracellular space] → ADP [cytosol] + 2 Citrate [cytosol] + Fe3+ [cytosol] + H+ [cytosol] + Phosphate [cytosol]
   Genes: WP_034572105.1 or WP_081948266.1

14. Fumarate reversible transport via symport
   Fumarate [extracellular space] + H+ [extracellular space] ⇌ Fumarate [cytosol] + H+ [cytosol]
   Genes: WP_034570586.1 or WP_081948377.1

15. D galactose transport in via proton symport
   D-Galactose [extracellular space] + H+ [extracellular space] → D-Galactose [cytosol] + H+ [cytosol]

16. D-glucuronate transport via proton symport, reversible
   D-Glucuronate [extracellular space] + H+ [extracellular space] ⇌ D-Glucuronate [cytosol] + H+ [cytosol]

17. L-glutamine transport via ABC system, EC 3.6.3.21
   ATP [cytosol] + H2O [cytosol] + L-Glutamine [extracellular space] → ADP [cytosol] + L-Glutamine [cytosol] + H+ [cytosol] + Phosphate [cytosol]
   Genes: WP_034571521.1 and WP_034571971.1 and WP_034572811.1 and WP_052062778.1

18. L-glutamate transport via ABC system, EC 3.6.3.21
   ATP [cytosol] + H2O [cytosol] + L-Glutamate [extracellular space] → ADP [cytosol] + L-Glutamate [cytosol] + H+ [cytosol] + Phosphate [cytosol]
   Genes: WP_034571015.1 and WP_081948285.1

19. L glutamate transport via proton symport  reversible
   L-Glutamate [extracellular space] + H+ [extracellular space] ⇌ L-Glutamate [cytosol] + H+ [cytosol]
   Genes: WP_081948444.1

20. Hexadecanoate transport via proton symport
   H+ [periplasm] + Hexadecanoate (n-C16:0) [periplasm] → H+ [cytosol] + Hexadecanoate (n-C16:0) [cytosol]

21. Hexanesulfonate transport via ABC system
   ATP [cytosol] + H2O [cytosol] + Hexanesulfonate [extracellular space] → ADP [cytosol] + H+ [cytosol] + Phosphate [cytosol] + Hexanesulfonate [cytosol]

22. Ydroxyphenylacetate transport in via proton symporter
   H+ [extracellular space] + 4-Hydroxyphenylacetate [extracellular space] ⇌ H+ [cytosol] + 4-Hydroxyphenylacetate [cytosol]

23. L isoleucine reversible transport via proton symport
   H+ [extracellular space] + L-Isoleucine [extracellular space] ⇌ H+ [cytosol] + L-Isoleucine [cytosol]
   Genes: WP_034570866.1 and WP_034570868.1

24. Inositol transport in via proton symport
   H+ [extracellular space] + Myo-Inositol [extracellular space] ⇌ H+ [cytosol] + Myo-Inositol [cytosol]

25. Isethionate transport via ABC system
   ATP [cytosol] + H2O [cytosol] + Isethionate [extracellular space] → ADP [cytosol] + H+ [cytosol] + Phosphate [cytosol] + Isethionate [cytosol]

26. L leucine reversible transport via proton symport
   H+ [extracellular space] + L-Leucine [extracellular space] ⇌ H+ [cytosol] + L-Leucine [cytosol]
   Genes: WP_034570866.1 and WP_034570868.1

27. L lysine transport out via proton antiport reversible
   L-Lysine [cytosol] + H+ [extracellular space] → H+ [cytosol] + L-Lysine [extracellular space]
   Genes: WP_081948396.1

28. L malate reversible transport via proton symport
   H+ [extracellular space] + L-Malate [extracellular space] ⇌ H+ [cytosol] + L-Malate [cytosol]
   Genes: WP_034570586.1 or WP_081948377.1

29. Malate transport via diffusion (periplasm to cytosol)
   H+ [periplasm] + L-Malate [periplasm] ⇌ H+ [cytosol] + L-Malate [cytosol]

30. L-methionine transport via ABC system
   ATP [cytosol] + H2O [cytosol] + L-Methionine [extracellular space] → ADP [cytosol] + H+ [cytosol] + L-Methionine [cytosol] + Phosphate [cytosol]
   Genes: (WP_034571780.1 and WP_034573091.1 and WP_081948352.1) or (WP_034571934.1 and WP_034573393.1 and WP_081948352.1)

31. Sodium proton antiporter (H:NA is 2)
   Sodium [cytosol] + 2 H+ [extracellular space] → 2 H+ [cytosol] + Sodium [extracellular space]
   Genes: WP_081948242.1

32. O-antigen unit (O5) translocase
   H+ [periplasm] + Undecaprenyl diphosphate galactose-rhamnose-mannose-abequose-acetyl [cytosol] → H+ [cytosol] + Undecaprenyl diphosphate galactose-rhamnose-mannose-abequose-acetyl [periplasm]

33. O-antigen unit (O5) translocase
   Undecaprenyl diphosphate galactose-rhamnose-mannose-abequose-acetyl [periplasm] → Undecaprenyl diphosphate galactose-rhamnose-mannose-abequose-acetyl [extracellular space]

34. Octadecanoate transport via proton symport
   H+ [periplasm] + Octadecanoate (n-C18:0) [periplasm] → H+ [cytosol] + Octadecanoate (n-C18:0) [cytosol]

35. Octadecenoate transport via proton symport
   H+ [periplasm] + Octadecenoate (n-C18:1) [periplasm] → H+ [cytosol] + Octadecenoate (n-C18:1) [cytosol]

36. PACt2r
   H+ [extracellular space] + Phenylacetic acid [extracellular space] ⇌ H+ [cytosol] + Phenylacetic acid [cytosol]

37. Phosphate transport via ABC system, EC 3.6.3.27
   ATP [cytosol] + H2O [cytosol] + Phosphate [extracellular space] → ADP [cytosol] + H+ [cytosol] + 2 Phosphate [cytosol]
   Genes: WP_034573427.1 or (WP_034573427.1 and WP_034573645.1 and WP_034574884.1 and WP_081948503.1)

38. Phosphate transport in/out via three Na+ symporter
   3 Sodium [extracellular space] + Phosphate [extracellular space] → 3 Sodium [cytosol] + Phosphate [cytosol]
   Genes: WP_034572376.1

39. D O Phosphoserine transport inout via proton symport
   H+ [extracellular space] + D-O-Phosphoserine [extracellular space] ⇌ H+ [cytosol] + D-O-Phosphoserine [cytosol]

40. Putrescine transport via ABC system, EC 3.6.3.31
   ATP [cytosol] + H2O [cytosol] + Putrescine [extracellular space] → ADP [cytosol] + H+ [cytosol] + Phosphate [cytosol] + Putrescine [cytosol]

41. L serine reversible transport via proton symport
   H+ [extracellular space] + L-Serine [extracellular space] ⇌ H+ [cytosol] + L-Serine [cytosol]
   Genes: WP_052062806.1 or WP_081948489.1

42. Sulfur diffusion
   Sulfur [extracellular space] ⇌ Sulfur [cytosol]
   Genes: none (spontaneous)

43. Sulfoacetate transport via ABC system
   ATP [cytosol] + H2O [cytosol] + Sulfoacetate [extracellular space] → ADP [cytosol] + H+ [cytosol] + Phosphate [cytosol] + Sulfoacetate [cytosol]

44. Tartrate/succinate antiporter
   Succinate [cytosol] + L-tartrate [extracellular space] ⇌ L-tartrate [cytosol] + Succinate [extracellular space]
   Genes: WP_052062628.1

45. Thymine transport inout via proton symport
   H+ [extracellular space] + Thymine [extracellular space] ⇌ H+ [cytosol] + Thymine [cytosol]

46. Tetradecanoate transport via proton symport
   H+ [periplasm] + Tetradecanoate (n-C14:0) [periplasm] → H+ [cytosol] + Tetradecanoate (n-C14:0) [cytosol]

47. L valine reversible transport via proton symport
   H+ [extracellular space] + L-Valine [extracellular space] ⇌ H+ [cytosol] + L-Valine [cytosol]
   Genes: WP_034570866.1 and WP_034570868.1